Organism: Mus musculus

Inferred computationally, by protein orthology, from the curated human pathway; names of forms and residue numbers follow that pathway's proteins.

Steps in order:

1. Activated FGFR3 binds SHC1
Reaction: Activated FGFR3 [plasma membrane] + SHC1-3 [cytosol] -> Activated FGFR3:SHC1 [plasma membrane]
Where:
  Activated FGFR3 = any of Activated FGFR3b homodimer, Activated FGFR3c homodimer
  Activated FGFR3b homodimer = complex of HS, 2 p-6Y-FGFR3b (Fgfr3), 2 FGFR3b-binding FGFs
  HS = heparan sulfate
  p-6Y-FGFR3b (Fgfr3): with O4'-phospho-L-tyrosine at 579, O4'-phospho-L-tyrosine at 649, O4'-phospho-L-tyrosine at 650, O4'-phospho-L-tyrosine at 726, O4'-phospho-L-tyrosine at 762, O4'-phospho-L-tyrosine at 772
  FGFR3b-binding FGFs = any of FGF1, FGF8-1, Fgf9, FGF17-1, FGF18, FGF20
  Activated FGFR3c homodimer = complex of HS, 2 p-6Y-FGFR3c (Fgfr3), 2 FGFR3c-binding FGFs
  p-6Y-FGFR3c (Fgfr3): with O4'-phospho-L-tyrosine at 577, O4'-phospho-L-tyrosine at 647, O4'-phospho-L-tyrosine at 648, O4'-phospho-L-tyrosine at 724, O4'-phospho-L-tyrosine at 760, O4'-phospho-L-tyrosine at 770
  FGFR3c-binding FGFs = any of FGF1, FGF2(143-288) (Fgf2), FGF4, FGF5-1, FGF8-1, Fgf9, FGF16, FGF17-1, FGF18, FGF20, GalNAc-T178-FGF23(25-251)
  GalNAc-T178-FGF23(25-251): with O-(N-acetylamino)galactosyl-L-threonine at 178
  Activated FGFR3:SHC1 = complex of Activated FGFR3, SHC1-3
Evidence (PubMed): 7559490, 18840094, 9480847, 9045692
Follows, from another pathway: Autocatalytic phosphorylation of FGFR3b; Autocatalytic phosphorylation of FGFR3c
Next: step 2

2. Activated FGFR3 phosphorylates SHC1
Reaction: 3 ATP [cytosol] + Activated FGFR3:SHC1 [plasma membrane] -> 3 ADP [cytosol] + Activated FGFR3:pY-SHC1 [plasma membrane]
Catalyst: Activated FGFR3:SHC1 [plasma membrane], protein tyrosine kinase activity (EC 2.7.10.2)
Where:
  Activated FGFR3:pY-SHC1 = complex of phospho-Shc1(156-583) {O4'-phospho-L-tyrosine at 194, O4'-phospho-L-tyrosine at 195, O4'-phospho-L-tyrosine at 272}, Activated FGFR3
Evidence (PubMed): 7559490, 18840094, 8264585, 9045692
Next: step 3

3. Activated FGFR3:p-SHC1 binds GRB2:SOS1
Reaction: GRB2-1:SOS1 [cytosol] + Activated FGFR3:pY-SHC1 [plasma membrane] -> Activated FGFR3:pY-SHC1:GRB2:SOS1 [plasma membrane]
Where:
  GRB2-1:SOS1 = complex of SOS1, GRB2-1
  Activated FGFR3:pY-SHC1:GRB2:SOS1 = complex of GRB2-1:SOS1, Activated FGFR3:pY-SHC1
Evidence (PubMed): 7559490, 9480847, 9045692
Next: step 4
Leads on, in another pathway, to: RAS GEFs promote RAS nucleotide exchange

4. Activated FGFR3:p-SHC1:GRB2:SOS1 activates RAS nucleotide exchange
Reaction: GTP [cytosol] + p21 RAS:GDP [plasma membrane] -> p21 RAS:GTP [plasma membrane] + GDP [cytosol]
Catalyst: Activated FGFR3:pY-SHC1:GRB2:SOS1 [plasma membrane], guanyl-nucleotide exchange factor activity
Where:
  p21 RAS:GDP = complex of mature p21 RAS, GDP
  mature p21 RAS = any of S-Farn-Me-PalmS KRAS4A (Kras), S-Farn-Me PalmS NRAS (Nras), S-Farn-Me-2xPalmS HRAS (Hras), S-Farn-Me KRAS4B (Kras)
  S-Farn-Me-PalmS KRAS4A (Kras): with S-farnesyl-L-cysteine methyl ester at 186, S-palmitoyl-L-cysteine at 180
  S-Farn-Me PalmS NRAS (Nras): with S-farnesyl-L-cysteine methyl ester at 186, S-palmitoyl-L-cysteine at 181
  S-Farn-Me-2xPalmS HRAS (Hras): with S-farnesyl-L-cysteine methyl ester at 186, S-palmitoyl-L-cysteine at 181, S-palmitoyl-L-cysteine at 184
  S-Farn-Me KRAS4B (Kras): with S-farnesyl-L-cysteine methyl ester at 185
  p21 RAS:GTP = complex of mature p21 RAS, GTP
Evidence (PubMed): 8493579

Members (18): Fgf1, Fgf16, Fgf17, Fgf18, Fgf2, Fgf20, Fgf23, Fgf4, Fgf5, Fgf8, Fgf9, Fgfr3, Grb2, Hras, Kras, Nras, Shc1, Sos1

These steps make up the pathway: SHC-mediated cascade:FGFR3
Reactome R-MMU-5654704

Part of: Downstream signaling of activated FGFR3

Evidence (PubMed): 7559490, 18840094, 8264585, 9480847, 15863030, 9045692